AMP biosynthesis via salvage pathway in Trichuris trichiura

Class: Purine metabolism. Proteins placed by automatic annotation (unreviewed entries).

Sub-pathway: AMP from adenosine
Step 1 of 1: adenosine kinase (EC 2.7.1.20). Genes: TTRE_0000494901 (A0A077Z8B0)
  adenosine + ATP = AMP + ADP + H(+) [RHEA:20824]
